Organism: Lupinus albus
Source: MapMan bin assignment (PLAZA 5.0)

Genes assigned to this bin (35):
Lalb_Chr05g0218621, Lalb_Chr04g0257221, Lalb_Chr24g0398071, Lalb_Chr04g0259661, Lalb_Chr03g0031201, Lalb_Chr01g0008121, Lalb_Chr25g0285781, Lalb_Chr19g0137991, Lalb_Chr15g0076421, Lalb_Chr04g0250931, Lalb_Chr06g0168541, Lalb_Chr01g0022021, Lalb_Chr21g0311501, Lalb_Chr03g0041221, Lalb_Chr10g0104851, Lalb_Chr15g0084481, Lalb_Chr17g0342831, Lalb_Chr19g0135041, Lalb_Chr19g0134841, Lalb_Chr09g0327901, Lalb_Chr20g0123771, Lalb_Chr19g0132051, Lalb_Chr03g0029741, Lalb_Chr07g0185291, Lalb_Chr01g0006851,
Lalb_Chr03g0038001, Lalb_Chr20g0109231, Lalb_Chr14g0370751, Lalb_Chr14g0367251, Lalb_Chr18g0052951, Lalb_Chr15g0078841, Lalb_Chr03g0030031, Lalb_Chr16g0384131, Lalb_Chr01g0003441, Lalb_Chr12g0203951

MapMan bin: Vesicle trafficking > post-Golgi trafficking > vesicle tethering > RAB-GTPase activities > A-class RAB GTPase
Identifier: 22.3.4.1.1
Parent bin: Vesicle trafficking > post-Golgi trafficking > vesicle tethering > RAB-GTPase activities
